GDP-L-fucose biosynthesis via de novo pathway in Flavobacterium phragmitis

Class: Nucleotide-sugar biosynthesis. Proteins placed by automatic annotation (unreviewed entries).

Sub-pathway: GDP-L-fucose from GDP-alpha-D-mannose
Step 2 of 2: GDP-L-fucose synthase (EC 1.1.1.271). Genes: fcl (SAMN05216297_10514, A0A1I1Q964)
  GDP-beta-L-fucose + NADP(+) = GDP-4-dehydro-alpha-D-rhamnose + NADPH + H(+) [RHEA:18885]
